Energy Metabolism in Solemya velum gill symbiont WH
Subsystem of EMBL GEMs Solemya velum gill symbiont WH, a genome-scale metabolic model of Solemya velum gill symbiont WH. It holds 7 reactions and 5 genes.
The model file names no subsystems; reactions are grouped by the subsystem or pathway that their identifiers have in BiGG, VMH, KEGG or MetaCyc, so a group may be only a fragment of its pathway.

1. Electrode Cytochrome interaction - Anode (Electrons Out) (ELCYTO)
   Anode (oxidized) + Outer Membrane Cytochrome c reduced (high potential) → Anode (reduced) + Outer Membrane Cytochrome c type oxidized (high potential)  (extracellular space)
   Genes: WP_043115469.1

2. Quinon:iron(III) oxidoreductase (FERIRDe)
   2 Fe3+ [extracellular space] + Ubiquinol [cytosol] → 2 Fe2+ [extracellular space] + 2 H+ [extracellular space] + Ubiquinone [cytosol]

3. Flavodoxin : nadp reductase (FLNDPR2r)
   2 Flavodoxin reduced + H+ + Nicotinamide adenine dinucleotide - reduced + 2 Nicotinamide adenine dinucleotide phosphate ⇌ 2 Flavodoxin semi oxidized + Nicotinamide adenine dinucleotide + 2 Nicotinamide adenine dinucleotide phosphate - reduced  (cytosol)

4. Ferredoxin NADH linked hydrogenase (HYDFDN)
   3 H+ + Nicotinamide adenine dinucleotide - reduced + Ferredoxin (reduced form 4:2) → 2 H2 + Nicotinamide adenine dinucleotide + Ferredoxin (oxidized form 4:2)  (cytosol)

5. NADH dehydrogenase (NADHDH)
   3 H+ [cytosol] + Nicotinamide adenine dinucleotide - reduced [cytosol] + Ubiquinone [cytosol] → Nicotinamide adenine dinucleotide [cytosol] + 2 H+ [extracellular space] + Ubiquinol [cytosol]
   Genes: WP_043115489.1 or nuoF

6. Rubredoxin oxidoreductase (RDXR)
   Nicotinamide adenine dinucleotide - reduced + 2 Rubredoxin oxidized → H+ + Nicotinamide adenine dinucleotide + 2 Rubredoxin reduced  (cytosol)
   Genes: BOW06_RS01805 and WP_080748960.1

7. Rubredoxin oxygen reductase (ROO)
   4 H+ + O2 + 4 Rubredoxin reduced → 2 H2O + 4 Rubredoxin oxidized  (cytosol)